DNA damage response > interstrand crosslink (ICL) repair > dsDNA helicase (FANCJ)
Oryza alta, MapMan bin assignment (PLAZA 5.0)

Identifier: 14.8.2
Parent bin: DNA damage response > interstrand crosslink (ICL) repair

Genes assigned to this bin (2):
- GWHGAZTO052631
- GWHGAZTO099041
